RNA processing > pre-mRNA splicing > U12-type-intron-specific minor spliceosome > splicing factor (RBM48)
Calamus simplicifolius, MapMan bin assignment (PLAZA 5.0)

Identifier: 16.2.4.4
Parent bin: RNA processing > pre-mRNA splicing > U12-type-intron-specific minor spliceosome

Genes assigned to this bin (1):
- CALSI_Maker00035095
